RNA polymerase in Peptostreptococcus CBA3647

Genome GCF_027125355.1 (Clostridia); 8 of 16 orthologous groups present.

- RpoA, DNA-directed RNA polymerase, alpha subunit/40 kD subunit (COG0202): O0R46_RS09485 (WP_269311499.1, 315 aa)
- RpoB, DNA-directed RNA polymerase, beta subunit/140 kD subunit (COG0085): O0R46_RS00555 (WP_269311673.1, 1249 aa)
- RpoC, DNA-directed RNA polymerase, beta' subunit/160 kD subunit (COG0086): O0R46_RS00560 (WP_269311674.1, 1177 aa)
- RpoD, DNA-directed RNA polymerase, sigma subunit (sigma70/sigma32) (COG0568): O0R46_RS05135 (WP_269310653.1, 382 aa)
- RpoE, DNA-directed RNA polymerase specialized sigma subunit, sigma24 family (COG1595): O0R46_RS05515 (WP_269312538.1, 135 aa), O0R46_RS09820 (WP_269311561.1, 215 aa)
- RpoN, DNA-directed RNA polymerase specialized sigma subunit, sigma54 homolog (COG1508): O0R46_RS07575 (WP_269311131.1, 448 aa)
- RpoZ, DNA-directed RNA polymerase, subunit K/omega (COG1758): O0R46_RS06395 (WP_269310898.1, 88 aa)
- FliA, DNA-directed RNA polymerase specialized sigma subunit (COG1191): O0R46_RS00050 (WP_269311618.1, 258 aa), O0R46_RS06800 (WP_269310984.1, 285 aa), O0R46_RS07350 (WP_269311086.1, 182 aa)
Not found in this genome: RpoE (COG3343), RpoEps (COG5503), RpoF (COG1460), RPB5 (COG2012), RPB7 (COG1095), RPB9 (COG1594), RPB11 (COG1761), RPC10 (COG1996)
